L-homocysteine biosynthesis in Paulinella micropora

Class: Amino-acid biosynthesis. Proteins placed by automatic annotation (unreviewed entries).

Sub-pathway: L-homocysteine from S-adenosyl-L-homocysteine
Step 1 of 1: adenosylhomocysteinase (EC 3.13.2.1). Genes: ahcY (PMYN1_Chma407, A0A1L5YC03)
  S-adenosyl-L-homocysteine + H2O = L-homocysteine + adenosine [RHEA:21708]
